Pathway: Phenylalanine, tyrosine and tryptophan biosynthesis - Faecalibacter bovis
KEGG pathway fbo00400
Organism: Faecalibacter bovis (Prokaryotes > Bacteria > Bacteroidota > Faecalibacter)
Genes are placed on KEGG's reference pathway by orthology. The organism may not use every step.
Class: Metabolism > Amino acid metabolism

[Tryptophan biosynthesis, chorismate => tryptophan (module M00023, complete in this genome)]
Step 1: Chorismate => Anthranilate. Chorismate + Ammonia <=> Anthranilate + Pyruvate + H2O (R00985, EC 4.1.3.27). Catalysed by anthranilate synthase component I: J9309_03910; anthranilate synthase component II: J9309_03915. Alternatively: Chorismate + L-Glutamine <=> Anthranilate + Pyruvate + L-Glutamate (R00986, EC 4.1.3.27). Catalysed by anthranilate synthase component I: J9309_03910; anthranilate synthase component II: J9309_03915.
Step 2: Anthranilate <=> N-(5-Phospho-D-ribosyl)anthranilate. N-(5-Phospho-D-ribosyl)anthranilate + Diphosphate <=> Anthranilate + 5-Phospho-alpha-D-ribose 1-diphosphate (R01073, EC 2.4.2.18). Catalysed by anthranilate phosphoribosyltransferase: trpD (J9309_03920).
Step 3: N-(5-Phospho-D-ribosyl)anthranilate <=> 1-(2-Carboxyphenylamino)-1-deoxy-D-ribulose 5-phosphate (R03509, EC 5.3.1.24). Catalysed by phosphoribosylanthranilate isomerase: J9309_03930.
Step 4: 1-(2-Carboxyphenylamino)-1-deoxy-D-ribulose 5-phosphate <=> Indoleglycerol phosphate. 1-(2-Carboxyphenylamino)-1-deoxy-D-ribulose 5-phosphate <=> Indoleglycerol phosphate + CO2 + H2O (R03508, EC 4.1.1.48). Catalysed by indole-3-glycerol phosphate synthase: trpC (J9309_03925).
Step 5: Indoleglycerol phosphate <=> L-Tryptophan. L-Serine + Indoleglycerol phosphate <=> L-Tryptophan + D-Glyceraldehyde 3-phosphate + H2O (R02722, EC 4.2.1.20). Catalysed by tryptophan synthase alpha chain: J9309_03820; tryptophan synthase beta chain: trpB (J9309_03935).

[Shikimate pathway, phosphoenolpyruvate + erythrose-4P => chorismate (module M00022, partly present)]
Step 1: Phosphoenolpyruvate + D-Erythrose 4-phosphate => 2-Dehydro-3-deoxy-D-arabino-heptonate 7-phosphate. Reaction R01826. No gene is listed for this step.
Step 2: 2-Dehydro-3-deoxy-D-arabino-heptonate 7-phosphate => 3-Dehydroquinate. 2-Dehydro-3-deoxy-D-arabino-heptonate 7-phosphate <=> 3-Dehydroquinate + Orthophosphate (R03083, EC 4.2.3.4). Catalysed by 3-dehydroquinate synthase: aroB (J9309_08425).
Step 3: 3-Dehydroquinate <=> 3-Dehydroshikimate. 3-Dehydroquinate <=> 3-Dehydroshikimate + H2O (R03084, EC 4.2.1.10). Catalysed by 3-dehydroquinate dehydratase II: J9309_02625.
Step 4: 3-Dehydroshikimate <=> Shikimate. Reaction R02413. No gene is listed for this step.
Step 5: Shikimate => Shikimate 3-phosphate. ATP + Shikimate <=> ADP + Shikimate 3-phosphate (R02412, EC 2.7.1.71). Catalysed by shikimate kinase: J9309_09070.
Step 6: Shikimate 3-phosphate <=> 5-O-(1-Carboxyvinyl)-3-phosphoshikimate. Phosphoenolpyruvate + Shikimate 3-phosphate <=> Orthophosphate + 5-O-(1-Carboxyvinyl)-3-phosphoshikimate (R03460, EC 2.5.1.19). Catalysed by 3-phosphoshikimate 1-carboxyvinyltransferase: J9309_05865.
Step 7: 5-O-(1-Carboxyvinyl)-3-phosphoshikimate => Chorismate. 5-O-(1-Carboxyvinyl)-3-phosphoshikimate <=> Chorismate + Orthophosphate (R01714, EC 4.2.3.5). Catalysed by chorismate synthase: aroC (J9309_01205).

[Phenylalanine biosynthesis, chorismate => phenylpyruvate => phenylalanine (module M00024, partly present)]
Step 1: Chorismate <=> Prephenate (R01715, EC 5.4.99.5). Catalysed by chorismate mutase: J9309_05915.
Step 2: Prephenate => Phenylpyruvate. Prephenate <=> Phenylpyruvate + H2O + CO2 (R01373, EC 4.2.1.51). Catalysed by prephenate dehydratase: J9309_05930.
Step 3: Phenylpyruvate <=> L-Phenylalanine. L-Phenylalanine + 2-Oxoglutarate <=> Phenylpyruvate + L-Glutamate (R00694, EC 2.6.1.1, 2.6.1.9). Catalysed by aspartate aminotransferase: J9309_03030, J9309_10000; histidinol-phosphate aminotransferase: hisC (J9309_03585).

[Tyrosine biosynthesis, chorismate => HPP => tyrosine (module M00025, partly present)]
Step 1: Chorismate <=> Prephenate. Reaction R01715 (J9309_05915), as in step 1 of module M00024.
Step 2: Prephenate <=> 3-(4-Hydroxyphenyl)pyruvate. Prephenate + NAD+ <=> 3-(4-Hydroxyphenyl)pyruvate + CO2 + NADH + H+ (R01728, EC 1.3.1.12). Catalysed by prephenate dehydrogenase: J9309_05920.
Step 3: 3-(4-Hydroxyphenyl)pyruvate <=> L-Tyrosine. L-Tyrosine + 2-Oxoglutarate <=> 3-(4-Hydroxyphenyl)pyruvate + L-Glutamate (R00734, EC 2.6.1.1, 2.6.1.9). Catalysed by aspartate aminotransferase: J9309_03030, J9309_10000; histidinol-phosphate aminotransferase: hisC.

[Further reactions]
L-Arogenate => L-Phenylalanine. L-Arogenate <=> L-Phenylalanine + H2O + CO2 (R00691, EC 4.2.1.51). Catalysed by prephenate dehydratase: J9309_05930.
Indoleglycerol phosphate <=> Indole. Indoleglycerol phosphate <=> Indole + D-Glyceraldehyde 3-phosphate (R02340, EC 4.2.1.20). Catalysed by tryptophan synthase alpha chain: J9309_03820; tryptophan synthase beta chain: trpB.
Indole => L-Tryptophan. L-Serine + Indole <=> L-Tryptophan + H2O (R00674, EC 4.2.1.20). Catalysed by tryptophan synthase alpha chain: J9309_03820; tryptophan synthase beta chain: trpB.

[Modules complete in this genome]
Tryptophan biosynthesis, chorismate => tryptophan (M00023)
